Mismatch repair - Cercocebus atys (sooty mangabey)
KEGG pathway caty03430
Organism: Cercocebus atys (sooty mangabey) (Eukaryotes > Animals > Mammals > Primates)
Derived from the reference map by orthology, which does not show that the pathway is active here.
Class: Genetic Information Processing > Replication and repair

[Genes]
  105595326: LOW QUALITY PROTEIN: DNA polymerase delta catalytic subunit-like [K02327; EC 2.7.7.7]
  POLD2 (105596913): DNA polymerase delta subunit 2 [K02328]
  SSBP1 (105589682): single-strand DNA-binding protein [K03111]
  POLD3 (105578745): DNA polymerase delta subunit 3 [K03504]
  POLD4 (105577358): DNA polymerase delta subunit 4 [K03505]
  PCNA (105582114): proliferating cell nuclear antigen [K04802]
  RPA1 (105584661): replication factor A1 [K07466]
  MLH1 (105573925): DNA mismatch repair protein MLH1 [K08734]
  MSH2 (105590609): DNA mismatch repair protein MSH2 [K08735]
  MSH3 (105599143): DNA mismatch repair protein MSH3 [K08736]
  MLH3 (105590863): DNA mismatch repair protein MLH3 [K08739]
  RPA2 (105594890): replication factor A2 [K10739]
  RPA3 (105592221): replication factor A3 [K10740]
  RPA4 (105592065): replication factor A4 [K10741]
  EXO1 (105574933): exonuclease 1 [K10746; EC 3.1.-.-]
  LIG1 (105595224): DNA ligase 1 isoform X1 [K10747; EC 6.5.1.1, 6.5.1.6, 6.5.1.7]
  RFC1 (105584848): replication factor C subunit 1 [K10754]
  RFC4 (105575283): replication factor C subunit 2/4 [K10755]
  RFC2 (105593343): replication factor C subunit 2/4 [K10755]
  RFC3 (105587887): replication factor C subunit 3/5 [K10756]
  RFC5 (105592745): replication factor C subunit 3/5 [K10756]
  PMS2 (105584350): DNA mismatch repair protein PMS2 [K10858]
